MapMan bin: Coenzyme metabolism > iron-sulfur cluster assembly machinery > plastidial SUF system > transfer phase > scaffold protein (HCF101)
Species: Carica papaya
Database: MapMan bin assignment (PLAZA 5.0)
Identifier: 7.11.1.2.3
Parent bin: Coenzyme metabolism > iron-sulfur cluster assembly machinery > plastidial SUF system > transfer phase

Genes assigned to this bin (1):
- Cpa.g.sc23.132
